Organism: Arachis duranensis

Inferred computationally, by protein orthology, from the curated rice pathway; names of forms and residue numbers follow that pathway's proteins.

Steps, following the curated links (steps without a link are placed after those that make their inputs):

(1) G3P from DHAP
Reaction: DHAP + H+ + NAD(P)H => G3P + NAD(P)+
Location: cytosol
Where:
  DHAP = glycerone phosphate(2-)
  G3P = sn-glycerol 3-phosphate(2-)

(2) DHAP from G3P
Reaction: G3P [chloroplast stroma] + NAD+ [chloroplast] => DHAP [chloroplast] + NADH [chloroplast] + H+ [chloroplast]

(3) G3P from DHAP
Reaction: H+ [chloroplast] + NADH [chloroplast] + DHAP [chloroplast] => G3P [chloroplast stroma] + NAD+ [chloroplast]
Catalysed by: Aradu.30Y6C [chloroplast stroma], glycerol-3-phosphate dehydrogenase [NAD(P)+] activity (EC 1.1.1.94)

(4) Synthesis of 1-acyl-sn-glycerol-3-phosphate
Reaction: G3P + acyl-CoA => 1-acyl LPA + CoA-SH
Location: cytosol
Catalysed by: Homologues of Glycerol-3-phosphate-O-acyltransferase [endoplasmic reticulum membrane], glycerol-3-phosphate O-acyltransferase activity (EC 2.3.1.15)
Where:
  1-acyl LPA = 1-acyl-sn-glycerol 3-phosphate
  CoA-SH = coenzyme A(4-)
  Homologues of Glycerol-3-phosphate-O-acyltransferase = any of Aradu.DPC97, Aradu.4985V

(5) Synthesis of phosphatidic acid
Reaction: 1-acyl LPA + acyl-CoA => PA + CoA-SH
Location: cytosol
Catalysed by: Homologues of 1-acylglycerol-3-phosphate acyltransferase [endoplasmic reticulum membrane], 1-acylglycerol-3-phosphate O-acyltransferase activity (EC 2.3.1.51)
Where:
  PA = phosphatidate(2-)
  Homologues of 1-acylglycerol-3-phosphate acyltransferase = any of Aradu.JF9VE, Aradu.5S6RT, Aradu.4V45F
Followed by: step 6

(6) CDP-DAG synthesis
Reaction: CTP [cytosol] + PA [cytosol] => CDP-DAG [endoplasmic reticulum membrane] + PPi [cytosol]
Catalysed by: Homologues of phosphatidate cytidylyltransferase [endoplasmic reticulum membrane], phosphatidate cytidylyltransferase activity (EC 2.7.7.41)
Where:
  CDP-DAG = CDP-diacylglycerol(2-)
  Homologues of phosphatidate cytidylyltransferase = any of Aradu.W4PG1, Aradu.Q8U49
Followed by: step 7
Leads on, in another pathway, to: CDP-diacylglycerol+glycerol-3-phosphate-->phosphatidylglycerol phosphate+CMP

(7) Synthesis of phosphatidylserine
Reaction: L-Ser [cytosol] + CDP-DAG [endoplasmic reticulum membrane] => CMP [cytosol] + PS [endoplasmic reticulum membrane]
Catalysed by: Aradu.42SQT [endoplasmic reticulum membrane], CDP-diacylglycerol-serine O-phosphatidyltransferase activity (EC 2.7.8.8)
Where:
  L-Ser = L-serine zwitterion
  CMP = cytidine 5'-monophosphate(2-)
  PS = 3-sn-phosphatidyl-L-serine

(8) Decarboxylation of phosphatidylserine
Reaction: PS [mitochondrial inner membrane] => PE [mitochondrial inner membrane] + CO2 [mitochondrial matrix]
Catalysed by: Aradu.L1THB [mitochondrial inner membrane], phosphatidylserine decarboxylase activity (EC 4.1.1.65)
Where:
  PE = phosphatidylethanolamine zwitterion

(9) Synthesis of 1-acyl-sn-glycerol-3-phosphate
Reaction: acyl-CoA [chloroplast stroma] + G3P [chloroplast stroma] => 1-acyl-sn-glycerol-3-phosphate [chloroplast envelope] + CoA-SH [chloroplast stroma]
Catalysed by: Aradu.0L9GE [chloroplast stroma], glycerol-3-phosphate O-acyltransferase activity (EC 2.3.1.15)

(10) Synthesis of phosphatidic acid
Reaction: 1-acyl-sn-glycerol-3-phosphate [chloroplast envelope] + acyl-CoA [chloroplast stroma] => PA [chloroplast envelope] + CoA-SH [chloroplast stroma]
Catalysed by: 1-acylglycerol-3-phosphate O-acyltransferase [chloroplast envelope], 1-acylglycerol-3-phosphate O-acyltransferase activity (EC 2.3.1.51)
Where:
  1-acylglycerol-3-phosphate O-acyltransferase = any of Homologues of 1-acylglycerol-3-phosphate acyltransferase, Aradu.0TS71

(11) DHAP from G3P
Reaction: G3P + NAD(P)+ => DHAP + H+ + NAD(P)H
Location: cytosol
Catalysed by: Homologues of Glycerol-3-phosphate dehydrogenase, glycerol-3-phosphate dehydrogenase [NAD(P)+] activity (EC 1.1.1.94)
Where:
  Homologues of Glycerol-3-phosphate dehydrogenase = any of Aradu.955QF, Aradu.XAX6Y

Participating genes (16): Aradu.0L9GE, Aradu.0TS71, Aradu.30Y6C, Aradu.42SQT, Aradu.4985V, Aradu.4V45F, Aradu.5S6RT, Aradu.955QF, Aradu.DPC97, Aradu.JF9VE, Aradu.L1THB, Aradu.Q8U49, Aradu.T6WIZ, Aradu.V2AUT, Aradu.W4PG1, Aradu.XAX6Y

These steps make up the pathway: Phospholipid biosynthesis I
Plant Reactome R-ADU-1119402; GO: phospholipid biosynthetic process (GO:0008654)

Parent pathway: Fatty acid and lipid metabolism